Organism: Sphingomonas rhizophila. Proteins placed by automatic annotation (unreviewed entries).

Sub-pathway: phosphatidylethanolamine from CDP-diacylglycerol
Step 2 of 2: phosphatidylserine decarboxylase (EC 4.1.1.65). Genes: psd (H9L12_05170, A0A7G9SDJ0)
  a 1,2-diacyl-sn-glycero-3-phospho-L-serine + H(+) = a 1,2-diacyl-sn-glycero-3-phosphoethanolamine + CO2 [RHEA:20828]

Pathway: phosphatidylethanolamine biosynthesis (phospholipid metabolism) in Sphingomonas rhizophila.
